# O-Antigen repeat unit biosynthesis - Streptomyces calvus
KEGG pathway sast00542
Organism: Streptomyces calvus (Prokaryotes > Bacteria > Actinomycetota > Streptomyces)
Genes are placed on KEGG's reference pathway by orthology. The organism may not use every step.
Class: Metabolism > Glycan biosynthesis and metabolism

Genes:
  CD934_10275: undecaprenyl-phosphate alpha-N-acetylglucosaminyl 1-phosphate transferase [K02851; EC 2.7.8.33, 2.7.8.35]
  CD934_16135: undecaprenyl-phosphate alpha-N-acetylglucosaminyl 1-phosphate transferase [K02851; EC 2.7.8.33, 2.7.8.35]
